CTP biosynthesis via salvage pathway in Arsukibacterium tuosuense

Class: Pyrimidine metabolism. Proteins placed by automatic annotation (unreviewed entries).

Sub-pathway: CTP from cytidine
Step 1 of 3: uridine/cytidine kinase (EC 2.7.1.48). Genes: SAMN06297280_2445 (A0A285J1J8)
  uridine + ATP = UMP + ADP + H(+) [RHEA:16825]
  cytidine + ATP = CMP + ADP + H(+) [RHEA:24674]
